Latilactobacillus sakei PP1

Carbohydrate-active enzymes of this genome, by CAZy family (locus or protein name [GenBank protein]).
Taxonomy ID: 1599
Lineage: cellular organisms; Bacteria; Bacillati; Bacillota; Bacilli; Lactobacillales; Lactobacillaceae; Latilactobacillus
Glycoside Hydrolases (GH) in 14 proteins; GlycosylTransferases (GT) in 19 proteins; Carbohydrate Esterases (CE) in 3 proteins; Carbohydrate-Binding Modules (CBM) in 4 proteins

GH1 (2): ACJ25D_00885 [YDF05488.1]; ACJ25D_07810 [YDF04991.1]
GH2 (1): ACJ25D_08765 [YDF05160.1]
GH13 (2): ACJ25D_06095 [YDF04673.1]; ACJ25D_09225 [YDF05236.1]
GH25 (2): ACJ25D_07845 [YDF04998.1]; ACJ25D_09215 (fragment) [YDF05234.1]
GH32 (1): ACJ25D_09235 [YDF05238.1]
GH36 (1): ACJ25D_09245 [YDF05240.1]
GH73 (2): ACJ25D_02785 [YDF05797.1]; ACJ25D_07940 [YDF05016.1]
GH73+CBM50+CBM50+CBM50+CBM50+CBM50 (1): ACJ25D_07310 [YDF04897.1]
GH170 (1): ACJ25D_05265 [YDF04523.1]
GHnc (1): ACJ25D_06990 (MltG) [YDF04839.1]
GT2 (5): ACJ25D_06320 (fragment) [YDF04716.1]; ACJ25D_08040 [YDF05033.1]; ACJ25D_06315 (fragment) [YDF06246.1]; ACJ25D_07750 [YDF04980.1]; ACJ25D_07685 [YDF06259.1]
GT4 (3): ACJ25D_08045 [YDF05034.1]; ACJ25D_06130 [YDF04680.1]; ACJ25D_02410 [YDF05735.1]
GT8+GT8 (2): ACJ25D_07495 [YDF04932.1]; ACJ25D_00745 [YDF06197.1]
GT26 (1): ACJ25D_08020 [YDF05029.1]
GT28 (1): ACJ25D_03775 (MurG) [YDF05977.1]
GT51 (3): ACJ25D_03150 [YDF05864.1]; ACJ25D_04610 [YDF06138.1]; ACJ25D_02035 [YDF05691.1]
GT113 (1): ACJ25D_07680 [YDF04968.1]
GT119 (2): ACJ25D_05415 [YDF04551.1]; ACJ25D_05655 [YDF04594.1]
GT127 (1): ACJ25D_07690 (fragment) [YDF04969.1]
CE4 (1): ACJ25D_09325 [YDF05256.1]
CE9 (1): ACJ25D_08105 (NagA) [YDF05044.1]
CEnc (1): ACJ25D_00675 [YDF06195.1]
CBM50 (3): ACJ25D_05860 [YDF04635.1]; ACJ25D_05910 [YDF04643.1]; ACJ25D_05125 [YDF04496.1]